ubiquinol-9 biosynthesis (eukaryotic)

Organism: Zea mays CML228
Source: MaizeGDB_E2P2_CML228 E2P2 pathway table (computationally predicted pathway/genome database)

Identifier: PWY-5871
Synonyms: Q9 biosynthesis; ubiquinone-9 biosynthesis (eukaryotic)
Pathway class: Ubiquinol Biosynthesis
Evidence in the reference record: experimental
References: PMID 4338233, 4378394, 15784989, 12437513

Summary (from the reference record of this pathway):
General Information: In plants, the major prenylquinones are plastoquinone and ubiquinone. Although both prenylquinones share the structural feature of the trans-polyprenyl tail attached to a benzoquinone skeleton, their subcellular localization and biochemical roles are distinct. Ubiquinone exists in the inner membrane of the mitochondrion, and transfers electrons from the NADH dehydrogenase complex to the cytochrome b-c1 complex in the respiratory chain reaction (see aerobic respiration I (cytochrome c)). In addition to their function in electron transfer, both plasto- and ubiquinone, in reduced form, are involved in antioxidant activity [PMID 2352956, 7503545]. Although ubiquinone-9 is known to be synthesized in Arabidopsis very little is known concerning the different biosynthetic steps involved. The pathway presented here is based on a eukaryotic ubiquinone-9 biosynthesis pathway that has been studied in other organisms. General Background Ubiquinone (also known as coenzyme Q) is an isoprenoid quinone that functions as an electron carrier in membranes. In eukaryotes ubiquinone is found mostly within the inner mitochondrial membrane, where it functions in respiratory electron transport, transferring two electrons from either complex I (NADH dehydrogenase) or complex II (succinate-ubiquinone reductase) to complex III (bc1 complex). The quinone nucleus of ubiquinone is derived directly from 4-hydroxybenzoate, while the isoprenoid subunits of the polyisoprenoid tail are synthesized via the methylerythritol phosphate pathway I, which feeds isoprene units into the Polyprenyl Biosynthesis pathways. The number of isoprenoid subunits in the ubiquinone side chain vary in different species. For example, Saccharomyces cerevisiae S288c has 6 such subunits, Escherichia coli K12 has 8, rat and mouse have 9, and Homo sapiens has 10. The ubiquinones are often named according to the number of carbons in the side chain (e.g. ubi-30) or the number of isoprenoid subunits (e.g. Q-10). Following addition of the polyprenyl tail, the product (4-hydroxy-3-polyprenylbenzoate), is processed in three steps, namely decarboxylation, oxidation, and methylation. The prokaryotic and eukaryotic pathways differ in the order of these steps: in eukaryotes the compound is oxidized and methylated prior to decarboxylation; in prokaryotes the compound is first decarboxylated, followed by oxidation and methylation. The ubiquinone biosynthesis pathway has been elucidated primarily by the use of mutant strains that accumulate pathway intermediates; some of the enzymes in this pathway have not been biochemically characterized. About This Pathway ubiquinone-9 (Q-9) has been reported in different types of eukaryotic organisms. It is the only quinone found in many animals, including the common mammals mouse (Mus musculus) and rat (Rattus norvegicus), the fish Sander vitreus (walleye), the worm Caenorhabditis elegans [PMID 17482885], and certain insects, such as the house fly (Musca domestica) and the cabbage white butterfly Pieris rapae [PMID 13673033]. Q-9 is also synthesized by several fungal species. It has been found in the Basidiomycota species Puccinia coronata avenae f. sp. avenae, Pucciniastrum boehmeriae and Melampsora epitea, and the Ascomycota species Cyberlindnera jadinii [PMID 13673033] and Yarrowia lipolytica [PMID 3983092]. A recent study of the distribution of quinones in fungi belonging to the Eurotiales, Onygenales, and related genera, found that organisms belonging to the genus Thermoascus and Ascosphaera, as well as members of the Arthrodermataceae family, contain Q-9 [PMID 10768477]. In addition, Q-9 is found in plants, including Arabidopsis thaliana [PMID 12437513, 15784989] and in algae, including at least green algae (Cladophora) and brown algae [PMID 13673033]. For discussion of prokaryotic ubiquinone-9 biosynthesis, see the corresponding ubiquinone-9 biosynthesis (prokaryotic) pathway in MetaCyc.

Reaction steps:
1. all-trans-nonaprenyl diphosphate + 4-hydroxybenzoate => 3-nonaprenyl-4-hydroxybenzoate + diphosphate (EC 2.5.1.39; 2.5.1.39-RXN)
   enzyme: 4-hydroxybenzoate polyprenyltransferase, encoded by Zm00022ab193130
2. 3-nonaprenyl-4-hydroxybenzoate + dioxygen + NADPH + H+ => 3,4-dihydroxy-5-all-trans-nonaprenylbenzoate + H2O + NADP+ (EC 1.14.13; RXN-9278)
   no enzyme is linked to this step in the database
3. S-adenosyl-L-methionine + 3,4-dihydroxy-5-all-trans-nonaprenylbenzoate => H+ + 3-methoxy-4-hydroxy-5-all-trans-nonaprenylbenzoate + S-adenosyl-L-homocysteine (EC 2.1.1.114; RXN-9281)
   enzyme: polyprenyldihydroxybenzoate methyltransferase, encoded by Zm00022ab353760, Zm00022ab353790, Zm00022ab353800, Zm00022ab353810, Zm00022ab353820, Zm00022ab353840, Zm00022ab353860, Zm00022ab353870, Zm00022ab354010, Zm00022ab354020, Zm00022ab382470, Zm00022ab465020, Zm00022ab465030
4. H+ + 3-methoxy-4-hydroxy-5-all-trans-nonaprenylbenzoate => 2-methoxy-6-(all-trans-nonaprenyl)phenol + CO2 (EC 4.1.1; RXN-9284)
   no enzyme is linked to this step in the database
5. 2-methoxy-6-(all-trans-nonaprenyl)phenol + dioxygen + a reduced two electron carrier => 2-methoxy-6-all trans-nonaprenyl-1,4-benzoquinol + H2O + an oxidized electron carrier (EC 1.14.18; RXN-9241)
   no enzyme is linked to this step in the database
6. S-adenosyl-L-methionine + 2-methoxy-6-all trans-nonaprenyl-1,4-benzoquinol => H+ + 6-methoxy-3-methyl-2-all-trans-nonaprenyl-1,4-benzoquinol + S-adenosyl-L-homocysteine (EC 2.1.1.201; RXN-9242)
   enzyme: 2-methoxy-6-polyprenyl-1,4-benzoquinol methylase, encoded by Zm00022ab033100, Zm00022ab205560, Zm00022ab231080, Zm00022ab352900, Zm00022ab368570, Zm00022ab403510, Zm00022ab448860
7. 6-methoxy-3-methyl-2-all-trans-nonaprenyl-1,4-benzoquinol + dioxygen + a reduced two electron carrier => 3-demethylubiquinol-9 + H2O + an oxidized electron carrier (EC 1.14.99; RXN-9243)
   no enzyme is linked to this step in the database
8. S-adenosyl-L-methionine + 3-demethylubiquinol-9 => H+ + ubiquinol-9 + S-adenosyl-L-homocysteine (EC 2.1.1.64; 2.1.1.64-RXN)
   enzyme: 3-demethylubiquinol 3-O-methyltransferase, encoded by Zm00022ab353760, Zm00022ab353790, Zm00022ab353800, Zm00022ab353810, Zm00022ab353820, Zm00022ab353840, Zm00022ab353860, Zm00022ab353870, Zm00022ab354010, Zm00022ab354020, Zm00022ab382470, Zm00022ab465020, Zm00022ab465030

Genes (21): Zm00022ab193130, Zm00022ab353760, Zm00022ab353790, Zm00022ab353800, Zm00022ab353810, Zm00022ab353820, Zm00022ab353840, Zm00022ab353860, Zm00022ab353870, Zm00022ab354010, Zm00022ab354020, Zm00022ab382470, Zm00022ab465020, Zm00022ab465030, Zm00022ab033100, Zm00022ab205560, Zm00022ab231080, Zm00022ab352900, Zm00022ab368570, Zm00022ab403510, Zm00022ab448860
